Organism: Monilinia vaccinii-corymbosi. Proteins placed by automatic annotation (unreviewed entries).

Member: galactokinase (EC 2.7.1.6). Genes: DSL72_004923 (A0A8A3P1R4)
  alpha-D-galactose + ATP = alpha-D-galactose 1-phosphate + ADP + H(+) [RHEA:13553]
Member: UDP-glucose--hexose-1-phosphate uridylyltransferase (EC 2.7.7.12). Genes: DSL72_001422 (A0A8A3P1Z7)
  alpha-D-galactose 1-phosphate + UDP-alpha-D-glucose = alpha-D-glucose 1-phosphate + UDP-alpha-D-galactose [RHEA:13989]
Member: UDP-glucose 4-epimerase (EC 5.1.3.2). Genes: DSL72_003222 (A0A8A3NXD7)
  UDP-alpha-D-glucose = UDP-alpha-D-galactose [RHEA:22168]

Pathway: galactose metabolism (carbohydrate metabolism) in Monilinia vaccinii-corymbosi.
